Reactions with no subsystem in unclassified Ruminococcaceae (metagenomic species pangenome msp_0565) (part 2 of 2)
Subsystem of Gut microbiome atlas model msp_0565, a genome-scale metabolic model of unclassified Ruminococcaceae (metagenomic species pangenome msp_0565). It holds 362 reactions.

- cis-3-Chloro-2-propene-1-ol => 2 H+ + 3-Chloroallyl aldehyde in the cytosol. rxn03549 (EC 1.1.1.1), no gene assigned.
- Phosphate + H+ + Lacto-N-biose <=> N-Acetyl-D-glucosamine + D-Galactose 1-phosphate in the cytosol. beta-D-Galactopyranosyl-(13)-N-acetyl-D-hexosamine:phosphate (EC 2.4.1.211), no gene assigned.
- H2O + D-Galactose 1-phosphate => Phosphate + H+ + Galactose in the cytosol. D-galactose 1-phosphatase (EC 3.1.3.10), no gene assigned.
- Isopentenyldiphosphate + all-trans-Hexaprenyl diphosphate => PPi + all-trans-Heptaprenyl diphosphate in the cytosol. trans-hexaprenyltranstransferase (EC 2.5.1.30), no gene assigned.
- Isopentenyldiphosphate + all-trans-Heptaprenyl diphosphate => PPi + Farnesylfarnesylgeraniol in the cytosol. rxn12008 (EC 2.5.1.-), no gene assigned.
- Isopentenyldiphosphate + Farnesylfarnesylgeraniol => PPi + Solanesyl diphosphate in the cytosol. (E)-octaprenyl-diphosphate:isopentenyl-diphosphate (EC 2.5.1.11), no gene assigned.
- Isopentenyldiphosphate + Solanesyl diphosphate => PPi + all trans Decaprenyl diphosphate in the cytosol. (E)-nonaprenyl-diphosphate:isopentenyl-diphosphatenonaprenyltranstransferase (EC 2.5.1.-), no gene assigned.
- Isopentenyldiphosphate + all trans Decaprenyl diphosphate => PPi + Bactoprenyl diphosphate in the cytosol. di-trans,poly-cis-decaprenyl-diphosphate:isopentenyl-diphosphate (EC 2.5.1.31), no gene assigned.
- Undecaprenyl-diphospho-N-acetylmuramoyl--N-acetylglucosamine-L-ala-D-glu-meso-2-6-diaminopimeloyl-D-ala-D-ala + two linked disacharide pentapeptide murein units (uncrosslinked, middle of chain) <=> Bactoprenyl diphosphate + three linked disacharide pentapeptide murein units (uncrosslinked, middle of chain) in the cytosol. murein polymerizing transglycosylase 2 (three linked units), no gene assigned.
- three linked disacharide pentapeptide murein units (uncrosslinked, middle of chain) <=> 2 D-Alanine + three disacharide linked murein units (pentapeptide crosslinked tetrapeptide (A2pm->D-ala) tetrapeptide corsslinked tetrapeptide (A2pm->D-ala)) (middle of chain) in the cytosol. murein crosslinking transpeptidase 1A:(A2pm->D-ala) (periplasm), no gene assigned.
- H2O + two disacharide linked murein units, pentapeptide crosslinked tetrapeptide (A2pm->D-ala) (middle of chain) <=> D-Alanine + two disacharide linked murein units, tetrapeptide corsslinked tetrapeptide (A2pm->D-ala) (middle of chain) in the cytosol. murein D,D-carboxypeptidase (murein5px4p) (periplasm) (EC 3.4.16.4), no gene assigned.
- H2O + three disacharide linked murein units (pentapeptide crosslinked tetrapeptide (A2pm->D-ala) tetrapeptide corsslinked tetrapeptide (A2pm->D-ala)) (middle of chain) <=> D-Alanine + three disacharide linked murein units (tetrapeptide crosslinked tetrapeptide (A2pm->D-ala) & tetrapeptide corsslinked tetrapeptide (A2pm->D-ala)) (middle of chain) in the cytosol. murein D,D-carboxypeptidase (murein5px4px4p) (periplasm) (EC 3.4.16.4), no gene assigned.
- H2O + two linked disacharide pentapeptide murein units (uncrosslinked, middle of chain) <=> D-Alanine + two linked disacharide pentapeptide and tetrapeptide murein units (uncrosslinked, middle of chain) in the cytosol. murein D,D-carboxypeptidase (murein5p5p) (periplasm) (EC 3.4.16.4), no gene assigned.
- H2O + two linked disacharide pentapeptide and tetrapeptide murein units (uncrosslinked, middle of chain) <=> D-Alanine + two linked disacharide tetrapeptide murein units (uncrosslinked, middle of chain) in the cytosol. murein D,D-carboxypeptidase (murein5p4p) (periplasm) (EC 3.4.16.4), no gene assigned.
- H2O + two linked disacharide pentapeptide and tripeptide murein units (uncrosslinked, middle of chain) <=> D-Alanine + two linked disacharide tetrapeptide and tripeptide murein units (uncrosslinked, middle of chain) in the cytosol. murein D,D-carboxypeptidase (murein5p3p) (periplasm) (EC 3.4.16.4), no gene assigned.
- H2O + two linked disacharide tetrapeptide and tripeptide murein units (uncrosslinked, middle of chain) <=> D-Alanine + two linked disacharide tripeptide murein units (uncrosslinked, middle of chain) in the cytosol. murein L,D-carboxypeptidase (murein4p3p) (periplasm) (EC 3.4.17.13), no gene assigned.
- H2O + two disacharide linked murein units, pentapeptide crosslinked tetrapeptide (A2pm->D-ala) (middle of chain) <=> two linked disacharide pentapeptide and tetrapeptide murein units (uncrosslinked, middle of chain) in the cytosol. murein D,D-endopeptidase (murein5px4p) (periplasm), no gene assigned.
- NADP + (S)-3-Sulfolactate <=> NADPH + H+ + 3-Sulfopyruvate in the cytosol. (R)-2-Hydroxyacid:NADP+ oxidoreductase (EC 1.1.1.272), no gene assigned.
- TPP + D-Xylulose5-phosphate <=> Glyceraldehyde3-phosphate + 2-(1,2-Dihydroxyethyl)-TPP in the cytosol. D-xylulose-5-phosphate:thiamin diphosphate (EC 2.2.1.1, 2.2.1.3), no gene assigned.
- TPP + Sedoheptulose7-phosphate <=> ribose-5-phosphate + 2-(1,2-Dihydroxyethyl)-TPP in the cytosol. D-Sedoheptulose-7-phosphate:thiamin diphosphate (EC 2.2.1.1), no gene assigned.
- NADPH + H+ + GDP-4-keto-6-L-deoxygalactose => NADP + GDP-L-fucose in the cytosol. rxn04866 (EC 1.1.1.271), no gene assigned.
- GDP-L-fucose + 1,3-beta-D-Galactosyl-N-acetyl-D-glucosaminyl-R <=> GDP + 1,3-beta-D-Galactosyl-(alpha-1,4-L-fucosyl)-N-acetyl-D-glucosaminyl- R in the cytosol. GDP-L-fucose:beta-D-galactosyl-N-acetyl-D-glucosaminyl-R (EC 2.4.1.65), no gene assigned.
- GDP-L-fucose + 1,4-beta-Galactosyl-N-acetyl-D-glucosaminyl-R <=> GDP + 1,4-beta-D-Galactosyl-(alpha-1,3-L-fucosyl)-N-acetyl-D-glucosaminyl- R in the cytosol. GDP-L-fucose:1,4-beta-D-galactosyl-N-acetyl-D-glucosaminyl-R (EC 2.4.1.152), no gene assigned.
- GDP-L-fucose + beta-D-Galactosyl-R <=> GDP + alpha-L-Fucosyl-1,2-beta-D-galactosyl-R in the cytosol. GDP-L-fucose:beta-D-galactosyl-R 2-fucosyltransferase (EC 2.4.1.69), no gene assigned.
- NADPH + H+ + CoA-disulfide => NADP + 2 CoA in the cytosol. CoA:NADP+ oxidoreductase (EC 1.8.1.14), no gene assigned.
- H2O + 5'-Ribonucleotide => Phosphate + H+ + Ribonucleoside in the cytosol. 5'-ribonucleotide phosphohydrolase (EC 3.1.3.5), no gene assigned.
- NADPH + H+ + L-Sorbose => NADP + Sorbitol in the cytosol. D-glucitol:NADP+ oxidoreductase (EC 1.1.1.289), no gene assigned.
- H2O2 + 2 Cl- + 2 RH <=> 2 H2O + 2 RCl in the cytosol. Chloride:hydrogen-peroxide oxidoreductase (EC 1.11.1.10), no gene assigned.
- H2O2 + Cl- + RH <=> 2 H2O + RCl in the cytosol. chloride:hydrogen-peroxide oxidoreductase (EC 1.11.1.10), no gene assigned.
- H2O + Dinucleotide => 2 Mononucleotide in the cytosol. Dinucleotide nucleotidohydrolase (EC 3.6.1.9), no gene assigned.
- NADH + NH3 + 2-Oxo acid => H2O + NAD + alpha-Amino acid in the cytosol. rxn05778 (EC 1.4.1.1, 1.4.1.2, 1.4.1.3, 1.4.1.4, 1.4.1.5, 1.4.1.7, 1.4.1.8, 1.4.1.9, 1.4.1.10, 1.4.1.12, 1.4.1.15, 1.4.1.19, 1.4.1.20), no gene assigned.
- NADPH + NH3 + 2-Oxo acid => H2O + NADP + alpha-Amino acid in the cytosol. rxn05779 (EC 1.4.1.1, 1.4.1.2, 1.4.1.3, 1.4.1.4, 1.4.1.5, 1.4.1.7, 1.4.1.8, 1.4.1.9, 1.4.1.10, 1.4.1.12, 1.4.1.15, 1.4.1.19, 1.4.1.20), no gene assigned.
- H2O + NAD + RCHO => NADH + Carboxylic acid + 2 H+ in the cytosol. Aldehyde:NAD+ oxidoreductase (EC 1.2.1.3), no gene assigned.
- H2O + Acyl phosphate => Phosphate + Carboxylic acid + 2 H+ in the cytosol. Acyl phosphate phosphohydrolase (EC 3.6.1.7), no gene assigned.
- NADH + H+ + Ketone => NAD + Secondary alcohol in the cytosol. Secondary_alcohol:NAD+ oxidoreductase (EC 1.1.1.1), no gene assigned.
- H2O + Phosphate monoester => Phosphate + Alcohol + H+ in the cytosol. Orthophosphoric-monoester phosphohydrolase (alkaline optimum) (EC 3.1.3.1, 3.1.3.2), no gene assigned.
- 2 H2O + Lecithin => 2 Carboxylic acid + 2 H+ + Glycerophosphocholine in the cytosol. 2-Lysophosphatidylcholine acylhydrolase (EC 3.1.1.5), no gene assigned.
- H2O + Triglyceride => Carboxylic acid + H+ + 1,2-Diacyl-sn-glycerol in the cytosol. triacylglycerol acylhydrolase (EC 3.1.1.3, 3.1.1.34, 3.1.1.79), no gene assigned.
- H2O + 1,2-Diacyl-sn-glycerol => Carboxylic acid + H+ + 2-Glyceride in the cytosol. 1,2-Diacyl-sn-glycerol acylhydrolase (EC 3.1.1.3), no gene assigned.
- NADH + H+ + Q => NAD + QH2 in the cytosol. NADH:ubiquinone oxidoreductase (EC 1.6.5.3), no gene assigned.
- H2O + Protein tyrosine phosphate => Phosphate + H+ + Protein tyrosine in the cytosol. Protein-tyrosine-phosphate phosphohydrolase (EC 3.1.3.48), no gene assigned.
- S-Adenosyl-L-methionine + DNA adenine => S-Adenosyl-homocysteine + H+ + DNA 6-methylaminopurine in the cytosol. rxn06285 (EC 2.1.1.72), no gene assigned.
- 2 S-Adenosyl-L-methionine + UroporphyrinogenIII <=> 2 S-Adenosyl-homocysteine + 4 H+ + Sirohydrochlorin in the cytosol. uroporphyrinogen methyltransferase (EC 2.1.1.107), no gene assigned.
- Fe2+ + Sirohydrochlorin <=> 2 H+ + Siroheme in the cytosol. sirohydrochlorin ferrochelatase, no gene assigned.
- S-Adenosyl-L-methionine + DNA cytosine => S-Adenosyl-homocysteine + H+ + DNA N4-methylcytosine in the cytosol. S-Adenosyl-L-methionine:DNA-cytosine N-methyltransferase (EC 2.1.1.113), no gene assigned.
- tRNA uridine => tRNA pseudouridine in the cytosol. tRNA-uridine uracilmutase (EC 5.4.99.12), no gene assigned.
- H2O + alpha-L-Fucoside => Alcohol + L-Fucose in the cytosol. alpha-L-fucoside fucohydrolase (EC 3.2.1.51), no gene assigned.
- 5-10-Methylenetetrahydrofolate + FADH2 + tRNA UpsiC => FAD + Tetrahydrofolate + tRNA TpsiC in the cytosol. 5,10-Methylenetetrahydrofolate:tRNA-UpsiC (EC 2.1.1.74), no gene assigned.
- Base Q + tRNA guanine => H+ + Guanine + tRNA queuine in the cytosol. tRNA-guanine:queuine tRNA-ribosyltransferase (EC 2.4.2.29), no gene assigned.
- H2O + (S)-2-Haloacid <=> 2 H+ + Halide + (R)-2-Hydroxyacid in the cytosol. (S)-2-haloacid halidohydrolase (EC 3.8.1.2, 3.8.1.10), no gene assigned.
- H2O + S-(2-Hydroxyacyl)glutathione => GSH + 2-Hydroxy carboxylate in the cytosol. S-(2-Hydroxyacyl)glutathione hydrolase (EC 3.1.2.6), no gene assigned.
- 2 GSH + 2 H+ + Arsenate <=> H2O + Oxidized glutathione + Arsenite in the cytosol. arsenate reductase (EC 1.20.4.1), no gene assigned.
- H2O + N-Substituted aminoacyl-tRNA => H+ + tRNA + N-Substituted amino acid in the cytosol. Aminoacyl-tRNA aminoacylhydrolase (EC 3.1.1.29), no gene assigned.
- H2O + DGDG => Galactose + MGDG in the cytosol. Digalactosyl-diacylglycerol galactohydrolase (EC 3.2.1.22), no gene assigned.
- ATP + H+ + BIOT + Apo-[acetyl-CoA carboxylase] => PPi + AMP + Holo-[acetyl-CoA carboxylase] in the cytosol. Biotin:apo-[acetyl-CoA:carbondioxide ligase (ADP-forming)] ligase (EC 6.3.4.15), no gene assigned.
- H2O + GM1 => Galactose + GM2 in the cytosol. D-Galactosyl-N-acetyl-D-galactosaminyl-(N-acetylneuraminyl)-D- (EC 3.2.1.23), no gene assigned.
- S-Adenosyl-L-methionine + Dihydroflavodoxin + [Formate C-acetyltransferase]-glycine <=> L-Methionine + 5'-Deoxyadenosine + Flavodoxin semiquinone + [Formate C-acetyltransferase]-glycin-2-yl radical in the cytosol. Formate acetyltransferase-glycine (EC 1.97.1.4), no gene assigned.
- H2O + L-Methionine + trdox <=> trdrd + L-Methionine (S)-S-oxide in the cytosol. L-methionine:thioredoxin-disulfide S-oxidoreductase (EC 1.8.4.11, 1.8.4.13), no gene assigned.
- H2S2O3 + O-Acetyl-L-serine + trdrd => Acetate + Sulfite + L-Cysteine + trdox in the cytosol. cysteine synthase (Thiosulfate) (EC 4.2.99.8, 2.5.1.47, 2.5.1.49), no gene assigned.
- H2O + trdox + Peptide-L-methionine <=> trdrd + Peptide-L-methionine (S)-S-oxide in the cytosol. peptide-L-methionine:thioredoxin-disulfide S-oxidoreductase (EC 1.8.4.11), no gene assigned.
- trdrd + Ribonucleoside diphosphate => H2O + 2'-Deoxyribonucleoside diphosphate + trdox in the cytosol. 2'-Deoxyribonucleoside diphosphate:oxidized-thioredoxin (EC 1.17.4.1), no gene assigned.
- H2O + trdox + Peptide-L-methionine <=> trdrd + Peptide-L-methionine (R)-S-oxide in the cytosol. peptide-methionine:thioredoxin-disulfide S-oxidoreductase (EC 1.8.4.12), no gene assigned.
- Ribonucleoside triphosphate + trdrd => H2O + 2'-Deoxyribonucleoside triphosphate + trdox in the cytosol. 2'-Deoxyribonucleoside triphosphate:oxydized-thioredoxin (EC 1.17.4.2), no gene assigned.
- H2O + Cyanoglycoside => D-Glucose + Cyanohydrin in the cytosol. Cyanoglycoside glucohydrolase (EC 3.2.1.21), no gene assigned.
- cis-3-Chloro-2-propene-1-ol => 2 H+ + cis-3-Chloroallyl aldehyde in the cytosol. rxn06889 (EC 1.1.1.1), no gene assigned.
- H2O + Formyl-L-methionyl peptide <=> Formate + H+ + Methionyl peptide in the cytosol. Formyl-L-methionyl peptide amidohydrolase (EC 3.5.1.88), no gene assigned.
- 2 H+ + O2- + Reduced rubredoxin <=> H2O2 + Oxidized rubredoxin in the cytosol. rubredoxin:superoxide oxidoreductase (EC 1.15.1.2), no gene assigned.
- H2O + Amide => NH3 + Carboxylic acid in the cytosol. rxn07056 (EC 3.5.1.1, 3.5.1.2, 3.5.1.3, 3.5.1.4, 3.5.1.5, 3.5.1.6, 3.5.1.12, 3.5.1.19, 3.5.1.20, 3.5.1.29, 3.5.1.30, 3.5.1.35, 3.5.1.38, 3.5.1.42, 3.5.1.43, 3.5.1.44), no gene assigned.
- NH3 + Amide => H2O + H+ + Amidines in the cytosol. rxn07059 (EC 3.5.3.5, 3.5.3.6, 3.5.3.9, 3.5.3.12, 3.5.3.13), no gene assigned.
- NAD + n-Alkanal <=> NADH + H+ + Alk-2-enal in the cytosol. n-alkanal:NAD+ 2-oxidoreductase (EC 1.3.1.74), no gene assigned.
- NADP + n-Alkanal <=> NADPH + H+ + Alk-2-enal in the cytosol. n-alkanal:NADP+ 2-oxidoreductase (EC 1.3.1.74), no gene assigned.
- NADPH + H+ + 3-oxo-cis-dodec-5-enoyl-[acyl-carrier protein] => NADP + (R)-3-hydroxy-cis-dodec-5-enoyl-[acyl-carrier protein] in the cytosol. 3-oxoacyl-[acyl-carrier-protein] reductase (n-C12:1) (EC 1.1.1.100), no gene assigned.
- NADPH + H+ + 3-oxo-cis-myristol-7-eoyl-[acyl-carrier protein] => NADP + (R)-3-hydroxy-cis-myristol-7-eoyl-[acyl-carrier protein] in the cytosol. 3-oxoacyl-[acyl-carrier-protein] reductase (n-C14:1) (EC 1.1.1.100), no gene assigned.
- NADPH + H+ + 3-oxo-cis-palm-9-eoyl-[acyl-carrier protein] => NADP + (R)-3-hydroxy-cis-palm-9-eoyl-[acyl-carrier protein] in the cytosol. 3-oxoacyl-[acyl-carrier-protein] reductase (n-C16:1) (EC 1.1.1.100), no gene assigned.
- NADPH + H+ + 3-Oxooctadecanoyl-[acyl-carrier protein] => NADP + R-3-Hydroxyoctadecanoyl-acyl-carrierprotein- in the cytosol. 3-oxoacyl-[acyl-carrier-protein] reductase (n-C18:0) (EC 1.1.1.100), no gene assigned.
- NADPH + H+ + 3-oxo-cis-vacc-11-enoyl-[acyl-carrier protein] => NADP + (R)-3-hydroxy-cis-vacc-11-enoyl-[acyl-carrier protein] in the cytosol. 3-oxoacyl-[acyl-carrier-protein] reductase (n-C18:1) (EC 1.1.1.100), no gene assigned.
- NADPH + H+ + Acetoacetyl-ACP => NADP + (R)-3-Hydroxyacyl-[acyl-carrier protein] in the cytosol. 3-oxoacyl-[acyl-carrier-protein] reductase (n-C4:0) (EC 1.1.1.100), no gene assigned.
- ATP + 1,2-Diacyl-sn-glycerol didodecanoyl => ADP + 1,2-didodecanoyl-sn-glycerol 3-phosphate in the cytosol. diacylglycerol kinase (n-C12:0) (EC 2.7.1.107), no gene assigned.
- ATP + 1,2-Diacyl-sn-glycerol ditetradecanoyl => ADP + 1,2-ditetradecanoyl-sn-glycerol 3-phosphate in the cytosol. diacylglycerol kinase (n-C14:0) (EC 2.7.1.107), no gene assigned.
- ATP + 1,2-Diacyl-sn-glycerol ditetradec-7-enoyl => ADP + 1,2-ditetradec-7-enoyl-sn-glycerol 3-phosphate in the cytosol. diacylglycerol kinase (n-C14:1) (EC 2.7.1.107), no gene assigned.
- ATP + 1,2-Diacyl-sn-glycerol dihexadecanoyl => ADP + 1,2-dihexadecanoyl-sn-glycerol 3-phosphate in the cytosol. diacylglycerol kinase (n-C16:0) (EC 2.7.1.107), no gene assigned.
- ATP + 1,2-Diacyl-sn-glycerol dihexadec-9-enoyl => ADP + 1,2-dihexadec-9-enoyl-sn-glycerol 3-phosphate in the cytosol. diacylglycerol kinase (n-C16:1) (EC 2.7.1.107), no gene assigned.
- ATP + 1,2-Diacyl-sn-glycerol dioctadecanoyl => ADP + 1,2-dioctadecanoyl-sn-glycerol 3-phosphate in the cytosol. diacylglycerol kinase (n-C18:0) (EC 2.7.1.107), no gene assigned.
- ATP + 1,2-Diacyl-sn-glycerol dioctadec-11-enoyl => ADP + 1,2-dioctadec-11-enoyl-sn-glycerol 3-phosphate in the cytosol. diacylglycerol kinase (n-C18:1) (EC 2.7.1.107), no gene assigned.
- H2O + Tetradecenoyl-ACP => H+ + ACP + tetradecenoate in the cytosol. fatty-acyl-ACP hydrolase (EC 3.1.2.14), no gene assigned.
- H2O + Hexadecenoyl-ACP => H+ + ACP + hexadecenoate in the cytosol. fatty-acyl-ACP hydrolase (EC 3.1.2.14), no gene assigned.
- H2O + Glycerophosphoserine => L-Serine + Glycerol-3-phosphate in the cytosol. Glycerophosphodiester phosphodiesterase (Glycerophosphoserine) (EC 3.1.4.46), no gene assigned.
- H2O + 1-Acyl-sn-glycero-3-phosphoethanolamine dodecanoyl => H+ + Glycerophosphoethanolamine + ddca in the cytosol. Lysophospholipase L1 (2-acylglycerophosphoethanolamine, n-C12:0) (periplasm) (EC 3.1.1.5), no gene assigned.
- H2O + 1-Acyl-sn-glycero-3-phosphoethanolamine tetradecanoyl => H+ + Glycerophosphoethanolamine + Myristic acid in the cytosol. Lysophospholipase L1 (2-acylglycerophosphoethanolamine, n-C14:0) (periplasm) (EC 3.1.1.5), no gene assigned.
- H2O + 1-Acyl-sn-glycero-3-phosphoethanolamine tetradec-7-enoyl => H+ + Glycerophosphoethanolamine + tetradecenoate in the cytosol. Lysophospholipase L1 (2-acylglycerophosphoethanolamine, n-C14:1) (periplasm) (EC 3.1.1.5), no gene assigned.
- H2O + 1-Acyl-sn-glycero-3-phosphoethanolamine hexadecanoyl => H+ + Palmitate + Glycerophosphoethanolamine in the cytosol. Lysophospholipase L1 (2-acylglycerophosphoethanolamine, n-C16:0) (periplasm) (EC 3.1.1.5), no gene assigned.
- H2O + 1-Acyl-sn-glycero-3-phosphoethanolamine hexadec-9-enoyl => H+ + Glycerophosphoethanolamine + hexadecenoate in the cytosol. Lysophospholipase L1 (2-acylglycerophosphoethanolamine, n-C16:1) (periplasm) (EC 3.1.1.5), no gene assigned.
- H2O + H+ + L-2-Lysophosphatidylethanolamine => Glycerophosphoethanolamine + ocdca in the cytosol. Lysophospholipase L1 (2-acylglycerophosphoethanolamine, n-C18:0) (periplasm) (EC 3.1.1.5), no gene assigned.
- H2O + L-2-Lysophosphatidylethanolamine => H+ + Glycerophosphoethanolamine + octadecenoate in the cytosol. Lysophospholipase L1 (2-acylglycerophosphoethanolamine, n-C18:1) (periplasm) (EC 3.1.1.5), no gene assigned.
- H2O + 1-Acyl-sn-glycero-3-phosphoglycerol dodecanoyl => H+ + ddca + Glycerophosphoglycerol in the cytosol. Lysophospholipase L1 (2-acylglycerophosphoglycerol, n-C12:0) (periplasm) (EC 3.1.1.5), no gene assigned.
- H2O + Glycerophosphoglycerol => Glycerol-3-phosphate + Glycerol in the cytosol. Glycerophosphodiester phosphodiesterase (Glycerophosphoglycerol) (EC 3.1.4.46), no gene assigned.
- H2O + 1-Acyl-sn-glycero-3-phosphoglycerol tetradecanoyl => H+ + Glycerophosphoglycerol + Myristic acid in the cytosol. Lysophospholipase L1 (2-acylglycerophosphoglycerol, n-C14:0) (periplasm) (EC 3.1.1.5), no gene assigned.
- H2O + 1-Acyl-sn-glycero-3-phosphoglycerol tetradec-7-enoyl => H+ + Glycerophosphoglycerol + tetradecenoate in the cytosol. Lysophospholipase L1 (2-acylglycerophosphoglycerol, n-C14:1) (periplasm) (EC 3.1.1.5), no gene assigned.
- H2O + 1-Acyl-sn-glycero-3-phosphoglycerol hexadecanoyl => H+ + Palmitate + Glycerophosphoglycerol in the cytosol. Lysophospholipase L1 (2-acylglycerophosphoglycerol, n-C16:0) (periplasm) (EC 3.1.1.5), no gene assigned.
- H2O + 1-Acyl-sn-glycero-3-phosphoglycerol hexadec-9-enoyl => H+ + Glycerophosphoglycerol + hexadecenoate in the cytosol. Lysophospholipase L1 (2-acylglycerophosphoglycerol, n-C16:1) (periplasm) (EC 3.1.1.5), no gene assigned.
- H2O + 1-Acyl-sn-glycero-3-phosphoglycerol octadecanoyl => H+ + ocdca + Glycerophosphoglycerol in the cytosol. Lysophospholipase L1 (2-acylglycerophosphoglycerol, n-C18:0) (periplasm) (EC 3.1.1.5), no gene assigned.
- H2O + 1-Acyl-sn-glycero-3-phosphoglycerol octadec-11-enoyl => H+ + Glycerophosphoglycerol + octadecenoate in the cytosol. Lysophospholipase L1 (2-acylglycerophosphoglycerol, n-C18:1) (periplasm) (EC 3.1.1.5), no gene assigned.
- H2O + 2-dodecanoyl-sn-glycerol 3-phosphate => H+ + Glycerol-3-phosphate + ddca in the cytosol. Lysophospholipase L2 (2-acylglycerophosphotidate, n-C12:0) (EC 3.1.1.5), no gene assigned.
- H2O + 2-tetradecanoyl-sn-glycerol 3-phosphate => H+ + Glycerol-3-phosphate + Myristic acid in the cytosol. Lysophospholipase L2 (2-acylglycerophosphotidate, n-C14:0) (EC 3.1.1.5), no gene assigned.
- H2O + 2-tetradec-7-enoyl-sn-glycerol 3-phosphate => H+ + Glycerol-3-phosphate + tetradecenoate in the cytosol. Lysophospholipase L2 (2-acylglycerophosphotidate, n-C14:1) (EC 3.1.1.5), no gene assigned.
- H2O + 2-hexadecanoyl-sn-glycerol 3-phosphate => H+ + Glycerol-3-phosphate + Palmitate in the cytosol. Lysophospholipase L2 (2-acylglycerophosphotidate, n-C16:0) (EC 3.1.1.5), no gene assigned.
- H2O + 2-hexadec-9-enoyl-sn-glycerol 3-phosphate => H+ + Glycerol-3-phosphate + hexadecenoate in the cytosol. Lysophospholipase L2 (2-acylglycerophosphotidate, n-C16:1) (EC 3.1.1.5), no gene assigned.
- H2O + 2-octadecanoyl-sn-glycerol 3-phosphate => H+ + Glycerol-3-phosphate + ocdca in the cytosol. Lysophospholipase L2 (2-acylglycerophosphotidate, n-C18:0) (EC 3.1.1.5), no gene assigned.
- H2O + 2-octadec-11-enoyl-sn-glycerol 3-phosphate => H+ + Glycerol-3-phosphate + octadecenoate in the cytosol. Lysophospholipase L2 (2-acylglycerophosphotidate, n-C18:1) (EC 3.1.1.5), no gene assigned.
- H2O + 2-Acyl-sn-glycero-3-phosphoethanolamine dodecanoyl => H+ + Glycerophosphoethanolamine + ddca in the cytosol. Lysophospholipase L2 (2-acylglycerophosphoethanolamine, n-C12:0) (EC 3.1.1.5), no gene assigned.
- H2O + 2-Acyl-sn-glycero-3-phosphoethanolamine tetradecanoyl => H+ + Glycerophosphoethanolamine + Myristic acid in the cytosol. Lysophospholipase L2 (2-acylglycerophosphoethanolamine, n-C14:0) (EC 3.1.1.5), no gene assigned.
- H2O + 2-Acyl-sn-glycero-3-phosphoethanolamine tetradec-7-enoyl => H+ + Glycerophosphoethanolamine + tetradecenoate in the cytosol. Lysophospholipase L2 (2-acylglycerophosphoethanolamine, n-C14:1) (EC 3.1.1.5), no gene assigned.
- H2O + 2-Acyl-sn-glycero-3-phosphoethanolamine (n-C16:0) => H+ + Palmitate + Glycerophosphoethanolamine in the cytosol. Lysophospholipase L2 (2-acylglycerophosphoethanolamine, n-C16:0) (EC 3.1.1.5), no gene assigned.
- H2O + 2-Acyl-sn-glycero-3-phosphoethanolamine hexadec-9-enoyl => H+ + Glycerophosphoethanolamine + hexadecenoate in the cytosol. Lysophospholipase L2 (2-acylglycerophosphoethanolamine, n-C16:1) (EC 3.1.1.5), no gene assigned.
- H2O + 2-Acyl-sn-glycero-3-phosphoethanolamine (n-C18:0) => H+ + Glycerophosphoethanolamine + ocdca in the cytosol. Lysophospholipase L2 (2-acylglycerophosphoethanolamine, n-C18:0) (EC 3.1.1.5), no gene assigned.
- H2O + 2-Acyl-sn-glycero-3-phosphoethanolamine octadec-11-enoyl => H+ + Glycerophosphoethanolamine + octadecenoate in the cytosol. Lysophospholipase L2 (2-acylglycerophosphoethanolamine, n-C18:1) (EC 3.1.1.5), no gene assigned.
- H2O + 2-Acyl-sn-glycero-3-phosphoglycerol dodecanoyl => H+ + ddca + Glycerophosphoglycerol in the cytosol. Lysophospholipase L2 (2-acylglycerophosphoglycerol, n-C12:0) (EC 3.1.1.5), no gene assigned.
- H2O + 2-Acyl-sn-glycero-3-phosphoglycerol tetradecanoyl => H+ + Glycerophosphoglycerol + Myristic acid in the cytosol. Lysophospholipase L2 (2-acylglycerophosphoglycerol, n-C14:0) (EC 3.1.1.5), no gene assigned.
- H2O + 2-Acyl-sn-glycero-3-phosphoglycerol tetradec-7-enoyl => H+ + Glycerophosphoglycerol + tetradecenoate in the cytosol. Lysophospholipase L2 (2-acylglycerophosphoglycerol, n-C14:1) (EC 3.1.1.5), no gene assigned.
- H2O + 2-Acyl-sn-glycero-3-phosphoglycerol hexadecanoyl => H+ + Palmitate + Glycerophosphoglycerol in the cytosol. Lysophospholipase L2 (2-acylglycerophosphoglycerol, n-C16:0) (EC 3.1.1.5), no gene assigned.
- H2O + 2-Acyl-sn-glycero-3-phosphoglycerol hexadec-9-enoyl => H+ + Glycerophosphoglycerol + hexadecenoate in the cytosol. Lysophospholipase L2 (2-acylglycerophosphoglycerol, n-C16:1) (EC 3.1.1.5), no gene assigned.
- H2O + 2-Acyl-sn-glycero-3-phosphoglycerol octadecanoyl => H+ + ocdca + Glycerophosphoglycerol in the cytosol. Lysophospholipase L2 (2-acylglycerophosphoglycerol, n-C18:0) (EC 3.1.1.5), no gene assigned.
- H2O + 2-Acyl-sn-glycero-3-phosphoglycerol octadec-11-enoyl => H+ + Glycerophosphoglycerol + octadecenoate in the cytosol. Lysophospholipase L2 (2-acylglycerophosphoglycerol, n-C18:1) (EC 3.1.1.5), no gene assigned.
- H2O + two disacharide linked murein units, pentapeptide crosslinked tetrapeptide (A2pm->D-ala) (middle of chain) <=> Ala-Ala + two disacharide linked murein units, tripeptide crosslinked tetrapeptide (A2pm->D-ala) (middle of chain) in the cytosol. murein L,D-carboxypeptidase (murein5px4p) (periplasm) (EC 3.4.17.13), no gene assigned.
- H2O + two linked disacharide pentapeptide murein units (uncrosslinked, middle of chain) <=> Ala-Ala + two linked disacharide pentapeptide and tripeptide murein units (uncrosslinked, middle of chain) in the cytosol. murein L,D-carboxypeptidase (murein5p5p) (periplasm) (EC 3.4.17.13), no gene assigned.
- H2O + dIMP => Phosphate + H+ + Deoxyinosine in the cytosol. 5'-nucleotidase (dIMP) (EC 3.1.3.5), no gene assigned.
- H2O + GTP => H+ + Guanosine + Triphosphate in the cytosol. Nucleoside triphosphate tripolyhydrolase (EC 3.1.5.1), no gene assigned.
- ATP + Phosphate + H+ <=> ADP + PPi in the cytosol. polyphosphate kinase (EC 2.7.4.1), no gene assigned.
- H2O + UDP-N-acetylglucosamine => UMP + N-Acetyl-D-glucosamine1-phosphate in the cytosol. UDP-N-acetyl-D-glucosamine pyrophosphohydrolase (periplasm) (EC 3.6.1.45), no gene assigned.
- H2O + N-Acetyl-D-glucosamine1-phosphate => Phosphate + H+ + N-Acetyl-D-glucosamine in the cytosol. N-acetyl-D-glucosamine 1-phosphatase (periplasm) (EC 3.1.3.10), no gene assigned.
- H2O + UDP-galactose => UMP + D-Galactose 1-phosphate in the cytosol. UDPgalactose pyrophosphohydrolase (EC 3.6.1.45), no gene assigned.
- H2O + UDPglucuronate => UMP + D-Glucuronate 1-phosphate in the cytosol. UDP-D-glucuronate pyrophosphohydrolase (periplasm) (EC 3.6.1.45), no gene assigned.
- Amylose <=> Glycogen in the cytosol. 1,4-alpha-glucan branching enzyme (EC 2.4.1.18), no gene assigned.
- Phosphate + H+ + Glycogen <=> Glucose-1-phosphate + glycogen(n-1) in the cytosol. cpd00155 phosphorylase (EC 2.4.1.1), no gene assigned.
- Phosphate + H+ + branching glycogen <=> Glucose-1-phosphate + glycogen(n-1)branch in the cytosol. glycogen phosphorylase (EC 2.4.1.1), no gene assigned.
- ADPglucose + glycogen(n-1) <=> ADP + Glycogen in the cytosol. glycogen synthase (ADPGlc) (EC 2.4.1.21), no gene assigned.
- Glycogen <=> branching glycogen in the cytosol. 1,4-alpha-glucan branching enzyme (glycogen -> bglycogen) (EC 2.4.1.18), no gene assigned.
- NADH + L-Glutamyl 5-phosphate <=> NAD + Phosphate + L-Glutamate5-semialdehyde in the cytosol. glutamate-5-semialdehyde dehydrogenase (EC 1.2.1.41), no gene assigned.
- H2O + Octadecynoyl-ACP => H+ + ACP + octadecynoate in the cytosol. fatty-acyl-ACP hydrolase (EC 3.1.2.14), no gene assigned.
- H2O + Octadecenoyl-ACP => H+ + ACP + octadecenoate in the cytosol. fatty-acyl-ACP hydrolase (EC 3.1.2.14), no gene assigned.
- GDP-mannose + Man-beta1->4GlcNAc-beta1->4GlcNAc-PP-Dol <=> GDP + alpha-D-mannosyl-beta-D-mannosyl-diacylchitobiosyldiphosphodolichol in the cytosol. Glycolipid 1,3-alpha-D-mannosyltransferase, Golgi apparatus (EC 2.4.1.132), no gene assigned.
- AIR => Phosphate + Glycolaldehyde + Toxopyrimidine in the cytosol. 4-amino-5-hydroxymethyl-2-methylpyrimidine synthetase, no gene assigned.
- Starch <=> Dextrin in the cytosol. alpha-amylase (EC 3.2.1.1), no gene assigned.
- H2O + CMP + H+ => NH3 + UMP in the cytosol. dCMP deaminase (CMP) (EC 3.5.4.12), no gene assigned.
- NAD + GTP => NADP + GDP in the cytosol. NAD kinase (GTP) (EC 2.7.1.23), no gene assigned.
- NAD + dGTP => NADP + dGDP in the cytosol. NAD kinase (dGTP) (EC 2.7.1.23), no gene assigned.
- NAD + TTP => NADP + dTDP in the cytosol. NAD kinase (dTTP) (EC 2.7.1.23), no gene assigned.
- H2O + ATP + Cbl <=> Phosphate + PPi + Calomide in the cytosol. cob(I)alamin adenosyltransferase (EC 2.5.1.17), no gene assigned.
- 45 CDPglycerol + N-Acetyl-beta-D-mannosaminyl-1,4-N-acetyl-D- glucosaminyldiphosphoundecaprenol => 45 CMP + Prenol-45n teichoic acid in the cytosol. CDP-glycerol:poly(glycerophosphate) glycerophosphotransferase (EC 2.7.8.12), no gene assigned.
- ATP + 1,2-Diisoheptadecanoyl-sn-glycerol => ADP + 1,2-diisoheptadecanoyl-sn-glycerol 3-phosphate in the cytosol. isoheptadecanoyl-Diacylglycerol kinase (EC 2.7.1.107), no gene assigned.
- ATP + 1,2-Dianteisoheptadecanoyl-sn-glycerol => ADP + 1,2-dianteisoheptadecanoyl-sn-glycerol 3-phosphate in the cytosol. anteisoheptadecanoyl-Diacylglycerol kinase (EC 2.7.1.107), no gene assigned.
- ATP + 1,2-Diisotetradecanoyl-sn-glycerol => ADP + 1,2-diisotetradecanoyl-sn-glycerol 3-phosphate in the cytosol. isotetradecanoyl-Diacylglycerol kinase (EC 2.7.1.107), no gene assigned.
- ATP + 1,2-Diisopentadecanoyl-sn-glycerol => ADP + 1,2-diisopentadecanoyl-sn-glycerol 3-phosphate in the cytosol. isopentadecanoyl-Diacylglycerol kinase (EC 2.7.1.107), no gene assigned.
- ATP + 1,2-Dianteisopentadecanoyl-sn-glycerol => ADP + 1,2-dianteisopentadecanoyl-sn-glycerol 3-phosphate in the cytosol. anteisopentadecanoyl-Diacylglycerol kinase (EC 2.7.1.107), no gene assigned.
- ATP + 1,2-Diisohexadecanoyl-sn-glycerol => ADP + 1,2-diisohexadecanoyl-sn-glycerol 3-phosphate in the cytosol. isohexadecanoyl-Diacylglycerol kinase (EC 2.7.1.107), no gene assigned.
- 24 CDPglycerol + Diglucosyl-1,2 dipalmitoylglycerol => 24 CMP + Palmitoyllipoteichoic acid (n=24), linked, unsubstituted in the cytosol. palmitoyl-lipoteichoic acid synthesis (n=24), linked, unsubstituted (EC 2.7.8.12), no gene assigned.
- 24 CDPglycerol + Diglucosyl-1,2 dimyristoylglycerol => 24 CMP + Myristoyllipoteichoic acid (n=24), linked, unsubstituted in the cytosol. myristoyl-lipoteichoic acid synthesis (n=24), linked, unsubstituted (EC 2.7.8.12), no gene assigned.
- 24 CDPglycerol + Diglucosyl-1,2 distearoylglycerol => 24 CMP + Stearoyllipoteichoic acid (n=24), linked, unsubstituted in the cytosol. stearoyl-lipoteichoic acid synthesis (n=24), linked, unsubstituted (EC 2.7.8.12), no gene assigned.
- 24 CDPglycerol + Diglucosyl-1,2 diisoheptadecanoylglycerol => 24 CMP + Isoheptadecanoyllipoteichoic acid (n=24), linked, unsubstituted in the cytosol. isoheptadecanoyl-lipoteichoic acid synthesis (n=24), linked, unsubstituted (EC 2.7.8.12), no gene assigned.
- 24 CDPglycerol + Diglucosyl-1,2 dianteisoheptadecanoylglycerol => 24 CMP + Anteisoheptadecanoyllipoteichoic acid (n=24), linked, unsubstituted in the cytosol. anteisoheptadecanoyl-lipoteichoic acid synthesis (n=24), linked, unsubstituted (EC 2.7.8.12), no gene assigned.
- 24 CDPglycerol + Diglucosyl-1,2 diisotetradecanoylglycerol => 24 CMP + Isotetradecanoyllipoteichoic acid (n=24), linked, unsubstituted in the cytosol. isotetradecanoyl-lipoteichoic acid synthesis (n=24), linked, unsubstituted (EC 2.7.8.12), no gene assigned.
- 24 CDPglycerol + Diglucosyl-1,2 diisopentadecanoylglycerol => 24 CMP + Isopentadecanoyllipoteichoic acid (n=24), linked, unsubstituted in the cytosol. isopentadecanoyl-lipoteichoic acid synthesis (n=24), linked, unsubstituted (EC 2.7.8.12), no gene assigned.
- 24 CDPglycerol + Diglucosyl-1,2 dianteisopentadecanoylglycerol => 24 CMP + Anteisopentadecanoyllipoteichoic acid (n=24), linked, unsubstituted in the cytosol. anteisopentadecanoyl-lipoteichoic acid synthesis (n=24), linked, unsubstituted (EC 2.7.8.12), no gene assigned.
- 24 CDPglycerol + Diglucosyl-1,2 diisohexadecanoylglycerol => 24 CMP + Isohexadecanoyllipoteichoic acid (n=24), linked, unsubstituted in the cytosol. isohexadecanoyl-lipoteichoic acid synthesis (n=24), linked, unsubstituted (EC 2.7.8.12), no gene assigned.
- H2O + Fructoselysine 6-phosphate <=> L-Lysine + D-glucose-6-phosphate in the cytosol. rxn11511 (EC 3.5.-.-), no gene assigned.
- ATP + L-Lysine + H+ + tRNA(Lys) => PPi + AMP + L-Lysine-tRNA (Lys) in the cytosol. Lysyl-tRNA synthetase (EC 6.1.1.6), no gene assigned.
- S-Adenosyl-L-methionine + tRNA guanine => S-Adenosyl-homocysteine + H+ + tRNA containing N1-methylguanine in the cytosol. S-Adenosyl-L-methionine:tRNA (guanine-N1-)-methyltransferase (EC 2.1.1.31), no gene assigned.
- S-Adenosyl-L-methionine + tRNA guanine => S-Adenosyl-homocysteine + tRNA containing N7-methylguanine in the cytosol. S-Adenosyl-L-methionine:tRNA (guanine-N7-)-methyltransferase (EC 2.1.1.33), no gene assigned.
- Fe2+ + Protoporphyrin <=> Heme + 2 H+ in the cytosol. ferrochelatase, no gene assigned.
- PPi + AICAR <=> PRPP + C04051 in the cytosol. adenine phosphoribosyltransferase (EC 2.4.2.7), no gene assigned.
- H2O + Crotonyl-CoA <=> 3-Hydroxybutyryl-CoA in the cytosol. 3-Hydroxybutyryl-CoA-hydratase, no gene assigned.
- NAD + 3-Hydroxybutyryl-CoA <=> NADH + H+ + Acetoacetyl-CoA in the cytosol. 3-Hydroxybutyryl-CoA-reductase, no gene assigned.
- NADP + H+ + ferrodoxin (reduced form 4:2) <=> NADPH + ferrodoxin (oxidized form 4:2) in the cytosol. ferredoxin-NADP reductase (EC 1.18.1.2), no gene assigned.
- L-Proline + Ubiquinone-8 => H+ + 1-Pyrroline-5-carboxylate + Ubiquinol-8 in the cytosol. proline oxidase (EC 1.5.1.2), no gene assigned.
- 2 Undecaprenyl-diphospho-N-acetylmuramoyl--N-acetylglucosamine-L-ala-D-glu-meso-2-6-diaminopimeloyl-D-ala-D-ala => 2 H+ + 2 Bactoprenyl diphosphate + two linked disacharide pentapeptide murein units (uncrosslinked, middle of chain) in the cytosol. Peptidoglycan subunit synthesis, no gene assigned.
- ATP + N-Acetyl-D-hexosamine <=> ADP + N-Acetyl-alpha-D-hexosamine 1-phosphate in the cytosol. ATP:N-acetyl-D-hexosamine 1-phosphotransferase (EC 2.7.1.162), no gene assigned.
- ATP + tRNA uridine + C15812 <=> PPi + AMP + C15811 + tRNA containing s2U in the cytosol. [enzyme]-S-sulfanylcysteine:tRNA-uridine sulfurtransferase(ATP-hydrolysing) (EC 2.8.1.4), no gene assigned.
- Dolichyl phosphate + O-D-Mannosylprotein => H+ + Protein + Dolichyl phosphate D-mannose in the cytosol. Dolichyl-phosphate-D-mannose:protein O-D-mannosyltransferase (EC 2.4.1.109), no gene assigned.
- Protein serine + Dolichyl phosphate D-mannose <=> Dolichyl phosphate + O-D-Mannosylprotein in the cytosol. Dolichyl-phosphate-D-mannose:protein O-D-mannosyltransferase (EC 2.4.1.109), no gene assigned.